A KEGG organism pathway
Organism: Shewanella bicestrii (Prokaryotes > Bacteria > other Gammaproteobacteria > Shewanella)
Genes are placed on KEGG's reference pathway by orthology. The organism may not use every step.

[Genes]
* CF168_09365: transcription-repair coupling factor [K03723; EC 5.6.2.4]
* CF168_02825: excinuclease ABC subunit A [K03701]
* CF168_09915: excinuclease ABC subunit B [K03702]
* CF168_12670: excinuclease ABC subunit C [K03703]
* CF168_06100: DNA helicase UvrD [K03657; EC 5.6.2.4]
* CF168_18480: DNA helicase II [K03657; EC 5.6.2.4]
* CF168_20730: DNA polymerase I [K02335; EC 2.7.7.7]
* CF168_12920: DNA ligase (NAD(+)) LigA [K01972; EC 6.5.1.2]

This pathway is Nucleotide excision repair - Shewanella bicestrii.
KEGG pathway sbj03420
Class: Genetic Information Processing > Replication and repair
